Phosphatidylinositol phosphate biosynthesis in Kitasatospora kifunensis

Class: Phospholipid metabolism. Proteins placed by automatic annotation (unreviewed entries).

Member. Genes: FHR34_005762 (A0A7W7R7K2)
  a CDP-1,2-diacyl-sn-glycerol + 1D-myo-inositol 3-phosphate = a 1,2-diacyl-sn-glycero-3-phospho-(1D-myo-inositol-3-phosphate) + CMP + H(+) [RHEA:60504]
  1,2-di-(9Z-octadecenoyl)-sn-glycero-3-cytidine-5'-diphosphate + 1D-myo-inositol 3-phosphate = 1,2-di-(9Z-octadecenoyl)-sn-glycero-3-phospho-(1D-myo-inositol-3-phosphate) + CMP + H(+) [RHEA:61216]
